Organism: Halomonas nitroreducens. Proteins placed by automatic annotation (unreviewed entries).

Other members. Genes: EKG36_11510 (A0A3S0JVW0)

Pathway: nitrate reduction (assimilation) (nitrogen metabolism) in Halomonas nitroreducens.
